Organism: Saccharomyces cerevisiae S288C
Source: YeastCyc 27.5
This pathway was predicted computationally in this organism.

Steps:
1. a 2,3,4-saturated fatty acyl CoA + H2O => a 2,3,4-saturated fatty acid + coenzyme A + H+ (EC 3.1.2.20)
   enzyme: acyl-CoA thioesterase, encoded by TES1 (YJR019C)

Genes (2): TES1, ATF1

The pathway described above is: acyl-CoA hydrolysis

Identifier: PWY-5148
Synonyms: acyl-CoA thioesterase pathway
Pathway class: Fatty Acid and Lipid Biosynthesis
Evidence: computational
